Protein translocation > endoplasmic reticulum
Chlamydomonas reinhardtii, MapMan bin assignment (PLAZA 5.0)

Identifier: 23.3
Parent bin: Protein translocation
Child terms with annotated genes: Protein translocation > endoplasmic reticulum > co-translational insertion system (14); Protein translocation > endoplasmic reticulum > GET post-translational insertion system (3)

Protein translocation > endoplasmic reticulum > co-translational insertion system (14):
CHLRE_01g031200v5, CHLRE_02g084050v5, CHLRE_02g092550v5, CHLRE_02g095070v5, CHLRE_03g171350v5, CHLRE_03g182500v5, CHLRE_06g267100v5, CHLRE_07g318450v5, CHLRE_12g546250v5, CHLRE_13g569200v5, CHLRE_16g657850v5, CHLRE_16g680230v5, CHLRE_16g683950v5, CHLRE_17g718350v5

Protein translocation > endoplasmic reticulum > GET post-translational insertion system (3):
CHLRE_09g387504v5, CHLRE_06g282950v5, CHLRE_03g204800v5
